Glycolysis / Gluconeogenesis in Eggerthella guodeyinii
Subsystem of 2690837.3 (emmamglass/ProbioticsAndWomensHealth), a genome-scale metabolic model of Eggerthella guodeyinii. It holds 24 reactions and 39 genes.
The model file names no subsystems; reactions are grouped by the subsystem or pathway that their identifiers have in BiGG, VMH, KEGG or MetaCyc, so a group may be only a fragment of its pathway.
The model names genes by KEGG entries, such as cgo:Corgl_1475. These are probably homologs, not this organism's own genes.

reaction | equation | compartment | EC | gene rule | PMID
ATP:alpha-D-glucose 6-phosphotransferase | ALPHA-D-GLUCOSE + ATP <-> 6-O-phosphonato-alpha-D-glucopyranose + ADP + H+ | cytosol | 2.7.1.1, 2.7.1.2 | cgo:Corgl_1475 | -
RXN-6182 | 6-O-phosphonato-alpha-D-glucopyranose <-> 6-O-phosphonato-beta-D-fructofuranose | cytosol | 5.3.1.9 | ele:Elen_0139 | -
6-phosphofructokinase | ATP + 6-O-phosphonato-beta-D-fructofuranose <-> ADP + H+ + 1,6-di-O-phosphonato-beta-D-fructofuranose | cytosol | 2.7.1.11 | ele:Elen_2735 | -
D-fructose 1,6-diphosphatase | H2O + 1,6-di-O-phosphonato-beta-D-fructofuranose <-> Phosphate + 6-O-phosphonato-beta-D-fructofuranose | cytosol | 3.1.3.11 | ele:Elen_1471 | -
1,6-Diphosphofructose aldolase | 1,6-di-O-phosphonato-beta-D-fructofuranose <-> Glycerone-phosphate + Glyceraldehyde3-phosphate | cytosol | 4.1.2.13 | ele:Elen_1230 or ele:Elen_2983 | -
Triosephosphate Isomerase | Glyceraldehyde3-phosphate <-> Glycerone-phosphate | cytosol | 5.3.1.1 | ele:Elen_1777 | -
3-phosphoglyceraldehyde dehydrogenase | NAD + Phosphate + Glyceraldehyde3-phosphate <-> 1,3-Bisphospho-D-glycerate + NADH + H+ | cytosol | 1.2.1.12, 1.2.1.59 | ele:Elen_1779 | -
3-PGK | ATP + 3-Phosphoglycerate <-> ADP + 1,3-Bisphospho-D-glycerate | cytosol | 2.7.2.3 | ele:Elen_1778 | -
Salicin 6-phosphate glucohydrolase | Salicin-6P + H2O <-> Saligenin + beta-D-Glucose 6-phosphate | cytosol | 3.2.1.86 | sof:NCTC11214_02786 | -
Glucokinase | beta-D-Glucose + ATP <-> beta-D-Glucose 6-phosphate + ADP + H+ | cytosol | 2.7.1.1, 2.7.1.2 | cgo:Corgl_1475 | -
Arbutin 6-phosphate glucohydrolase | Arbutin-6P + H2O <-> Quinol + beta-D-Glucose 6-phosphate | cytosol | 3.2.1.86 | sof:NCTC11214_02786 | -
Glucose-6-Phosphate Isomerase | D-glucose-6-phosphate <-> beta-D-Glucose 6-phosphate | cytosol | 5.1.3.15, 5.3.1.9 | ele:Elen_0139 | -
Glucose-6-Phosphate Isomerase | beta-D-Glucose 6-phosphate <-> D-fructose-6-phosphate | cytosol | 5.3.1.9 | ele:Elen_0139 | -
Phosphoglucomutase | Glucose-1-phosphate <-> D-glucose-6-phosphate | cytosol | 5.4.2.2, 5.4.2.5 | salx:SALLE_v1c03860 or glo:Glov_1605 | -
2-Phospho-D-glycerate 2,3-phosphomutase | 3-Phosphoglycerate <-> 2-Phospho-D-glycerate | cytosol | 5.4.2.1, 5.4.2.11, 5.4.2.12 | ele:Elen_1776 or azq:G3580_13100 | -
14-3-2-protein | 2-Phospho-D-glycerate <-> H2O + Phosphoenolpyruvate | cytosol | 4.2.1.11 | ele:Elen_2794 | -
ATP:pyruvate 2-O-phosphotransferase | ADP + Phosphoenolpyruvate + H+ <-> ATP + Pyruvate | cytosol | 2.7.1.40 | ele:Elen_1115 | -
pyruvate synthase | Pyruvate + CoA + 2 Oxidizedferredoxin <-> CO2 + Acetyl-CoA + H+ + 2 Reducedferredoxin | cytosol | 1.2.7.-, 1.2.7.1 | sazo:D1868_06305 or ele:Elen_0417 or cap:CLDAP_25810 or ele:Elen_1704 or ele:Elen_0418 or ele:Elen_0416 or csq:CSCA_2555 or ele:Elen_1705 or ele:Elen_2143 or tmm:Tmari_1767 | -
pyruvate dehydrogenase E1 component alpha subunit | Pyruvate + TPP + H+ -> CO2 + 2-Hydroxyethyl-ThPP | cytosol | 1.2.4.1, 2.2.1.6, 4.1.1.1 | ele:Elen_1876 or ele:Elen_1877 | -
(S)-Lactate:NAD+ oxidoreductase | L-Lactate + NAD <-> NADH + Pyruvate + H+ | cytosol | 1.1.1.27 | ele:Elen_2253 | -
Aldose 1-epimerase | D-Glucose <-> beta-D-Glucose | cytosol | 5.1.3.3 | synp:Syn7502_02178 | -
ALCOHOL-DEHYDROG-RXN | Ethanol + NAD <-> NADH + H+ + Acetaldehyde | cytosol | 1.1.1.1, 1.1.1.71 | ele:Elen_2478 or btk:BT9727_0165 | -
Aldehyde Dehydrogenase, Putative (Aldh) | Acetaldehyde + H2O + NAD <-> Acetate + NADH + 2 H+ | cytosol | 1.2.1.3, 1.2.1.5 | ele:Elen_2479 or rhd:R2APBS1_0097 or ele:Elen_1838 | -
Acetyl-Coa Synthetase | ATP + CoA + Acetate -> PPi + AMP + Acetyl-CoA + H+ | cytosol | 6.2.1.1 | mpi:Mpet_1079 or ele:Elen_1708 or rch:RUM_09930 or ele:Elen_1701 | -